Mitophagy - animal - Rhincodon typus (whale shark)
KEGG pathway rtp04137
Organism: Rhincodon typus (whale shark) (Eukaryotes > Animals > other Vertebrates > Cartilaginous fishes)
Derived from the reference map by orthology, which does not show that the pathway is active here.
Class: Cellular Processes > Transport and catabolism

[Interactions and regulation (reference wiring, genes placed by orthology)]
* amfra activates the complex of uba52/rps27a/ubc + mfn2 group (mfn2, rhot1b, rhot2, fkbp8, fkbp16, tomm70, 109925613 [MFN1], 109939110 [FKBP8], 125485940 [FKBP8]) by ubiquitination.
* 109934829 [SMURF] activates the complex of uba52/rps27a/ubc + mfn2 group by ubiquitination.
* traf2b/109922055 [TRAF2]/109936083 [TRAF2] activates the complex of uba52/rps27a/ubc + mfn2 group by ubiquitination.
* marchf5/109922155 [MARCH5] activates the complex of uba52/rps27a/ubc + mfn2 group by ubiquitination.
* 109935005 [AMBRA1] activates pink1.
* The complex of pink1 + 109923782 [TOM40]/si:dkey-71l1.1 + tomm70 + tomm20a/109935204 [TOM20] + tomm7 activates siah1, 109911829 [ARIH1] and becn1.
* 109911829 [ARIH1] activates the complex of uba52/rps27a/ubc + mfn2 group by ubiquitination.
* siah1 activates the complex of uba52/rps27a/ubc + mfn2 group by ubiquitination.
* mul1/mul2 activates the complex of uba52/rps27a/ubc + mfn2 group by ubiquitination.
* 109935579 [TBK1]/109938939 [TBK1] activates sqstm1, 109919084 [CALCOCO2] and 109910505 [OPTN] by phosphorylation.
* 109919084 [CALCOCO2] binds gabarapl2 group (gabarapl2, map1lc3b, map1lc3c, 109925439 [GABARAP], 109910943 [MAP1LC], 109914331 [MAP1LC]).
* sqstm1 binds gabarapl2 group.
* 109910505 [OPTN] binds gabarapl2 group.
* 109916257 [USP30] inhibits mfn2 group.
* mfn2 group binds tax1bp1b, sqstm1, 109919084 [CALCOCO2], 109910505 [OPTN] and nbr1a.
* tax1bp1b binds gabarapl2 group.
* nbr1a binds gabarapl2 group.
* csnk2a2b group (csnk2a2b, zgc:86598, 109938982 [CSNK2A], 109922052 [CSNK2B], 125488290 [CSNK2B]) inhibits fundc1 by phosphorylation.
* fundc1 binds gabarapl2 group.
* 109921818 [SRC] inhibits fundc1 by phosphorylation.
* pgam5 inhibits fundc1 by dephosphorylation.
* 109924930 [BNIP3] binds gabarapl2 group.
* 109914281 [BNIP3L] binds gabarapl2 group.
* eif2ak3 activates eif2s1b by phosphorylation.
* eif2s1b activates atf4a.
* nras group (nras, mrasa, rras2, 109915744 [HRAS], 109919287 [KRAS], 109931543 [KRAS], 109920125 [RRAS2]) indirectly activates hif1aa.
* hif1aa induces expression of 109924930 [BNIP3] and 109914281 [BNIP3L].
* mapk8a/mapk10/109917844 [JNK] activates jun by phosphorylation.
* 125485381 [BCL2L13] binds gabarapl2 group.
* fkbp8 group (fkbp8, fkbp16, 109939110 [FKBP8], 125485940 [FKBP8]) binds gabarapl2 group.
* mul1/mul2 binds gabarapl2 group.
* samm50 binds gabarapl2 group.
* nlrx1 binds gabarapl2 group.
* mtx2/mtx3/109923309 [MTX] binds gabarapl2 group.
* 109928072 [FOXO3] activates cited2.
* cited2 represses expression of 109914281 [BNIP3L].
* 109937109 [RABGEF1] activates rab5b group (rab5b, 109936986 [RAB5A], 109925288 [RAB5B], 109922509 [RAB5C]).
* The complex of mon1a + ccz1 activates rab7a/109925048 [RAB7A]/109934029 [RAB7B].
* tbc1d15/tbc1d17/si:dkey-238d18.4 activates rab7a/109925048 [RAB7A]/109934029 [RAB7B].

[Genes]
* 109915744: GTPase HRas [K02833]
* uba52 (109926050): ubiquitin-60S ribosomal protein L40 [K02927]
* rps27a (109938877): ubiquitin-40S ribosomal protein S27a [K02977]
* csnk2a2b (109915047): casein kinase II subunit alpha' [K03097; EC 2.7.11.1]
* zgc:86598 (109922041): STKc_CK2_alpha domain-containing protein isoform X1 [K03097; EC 2.7.11.1]
* 109938982: casein kinase II subunit alpha isoform X1 [K03097; EC 2.7.11.1]
* 109922052: casein kinase II subunit beta isoform X1 [K03115]
* 125488290: casein kinase II subunit beta [K03115]
* traf2b (109916783): TNF receptor-associated factor 2 [K03173; EC 2.3.2.27]
* 109922055: TNF receptor-associated factor 2-like [K03173; EC 2.3.2.27]
* 109936083: TNF receptor-associated factor 2-like [K03173; EC 2.3.2.27]
* eif2s1b (109933548): eukaryotic translation initiation factor 2 subunit 1 [K03237]
* atf4a (109919490): cyclic AMP-dependent transcription factor ATF-4 [K04374]
* 109917844: mitogen-activated protein kinase 9 [K04440; EC 2.7.11.24]
* mapk8a (109917855): mitogen-activated protein kinase 8 isoform X1 [K04440; EC 2.7.11.24]
* mapk10 (109927876): mitogen-activated protein kinase 10 [K04440; EC 2.7.11.24]
* jun (109925743): transcription factor AP-1 [K04448]
* siah1 (109912553): E3 ubiquitin-protein ligase Siah1 [K04506; EC 2.3.2.27]
* 109934829: E3 ubiquitin-protein ligase SMURF2 [K04678; EC 2.3.2.26]
* 109935579: serine/threonine-protein kinase TBK1-like [K05410; EC 2.7.11.10]
* 109938939: serine/threonine-protein kinase TBK1-like isoform X1 [K05410; EC 2.7.11.10]
* pink1 (109927832): serine/threonine-protein kinase PINK1, mitochondrial isoform X1 [K05688; EC 2.7.11.1]
* 109921818: proto-oncogene tyrosine-protein kinase Src [K05704; EC 2.7.10.2]
* mfn2 (109919457): mitofusin-2 [K06030; EC 3.6.5.-]
* samm50 (109912254): outer membrane protein insertion porin family [K07277]
* 109919287: GTPase HRas [K07827]
* 109931543: GTPase KRas isoform X1 [K07827]
* nras (109917328): GTPase NRas [K07828]
* rras2 (109919272): ras-related protein R-Ras2 isoform X1 [K07830]
* 109920125: ras-related protein R-Ras2-like isoform X1 [K07830]
* mrasa (109932084): ras-related protein M-Ras [K07831]
* rhot1b (109938230): mitochondrial Rho GTPase 1 [K07870; EC 3.6.5.-]
* rhot2 (109937897): mitochondrial Rho GTPase 2 [K07871; EC 3.6.5.-]
* 109936986: ras-related protein Rab-5C [K07887, K07889]
* rab5b (109914020): ras-related protein Rab-5B [K07888]
* 109925288: ras-related protein Rab-5B isoform X1 [K07888]
* 109922509: ras-related protein Rab-5C-like [K07889]
* rab7a (109922896): ras-related protein Rab-7a [K07897; EC 3.6.5.2]
* 109925048: ras-related protein Rab-7a-like [K07897; EC 3.6.5.2]
* 109934029: LOW QUALITY PROTEIN: ras-related protein Rab-7b-like [K07898]
* hif1aa (109915465): hypoxia inducible factor 1 subunit alpha a isoform X1 [K08268]
* becn1 (109912276): beclin-1 [K08334]
* gabarapl2 (109921630): gamma-aminobutyric acid receptor-associated protein-like 2 [K08341]
* 109925439: gamma-aminobutyric acid receptor-associated protein [K08341]
* ubc (109935811): ubiquitin B/C [K08770]
* eif2ak3 (109928820): eukaryotic translation initiation factor 2-alpha kinase 3 isoform X1 [K08860; EC 2.7.11.1]
* 109928072: forkhead box protein O3 [K09408]
* 125488342: microphthalmia-associated transcription factor-like [K09455]
* fkbp8 (109936963): peptidyl-prolyl cis-trans isomerase FKBP8 [K09574; EC 5.2.1.8]
* fkbp16 (109937580): FK506-binding protein 8 [K09574; EC 5.2.1.8]
* 109939110: peptidyl-prolyl cis-trans isomerase FKBP8-like [K09574; EC 5.2.1.8]
* 125485940: peptidyl-prolyl cis-trans isomerase FKBP8-like [K09574; EC 5.2.1.8]
* map1lc3b (109910840): microtubule-associated proteins 1A/1B light chain 3B [K10435]
* 109910943: microtubule-associated proteins 1A/1B light chain 3A [K10435]
* 109914331: microtubule-associated proteins 1A/1B light chain 3C-like [K10435]
* map1lc3c (109924806): microtubule-associated proteins 1A/1B light chain 3C [K10435]
* amfra (109931938): autocrine motility factor receptor a [K10636; EC 2.3.2.36]
* marchf5 (109912111): E3 ubiquitin-protein ligase MARCH5 [K10660; EC 2.3.2.27]
* 109922155: E3 ubiquitin-protein ligase MARCHF5-like [K10660; EC 2.3.2.27]
* 109923782: mitochondrial import receptor subunit TOM40 [K11518]
* si:dkey-71l1.1 (109926402): mitochondrial import receptor subunit TOM40 [K11518]
* usp8 (109917929): ubiquitin carboxyl-terminal hydrolase 8 [K11839; EC 3.4.19.12]
* 109916257: ubiquitin carboxyl-terminal hydrolase 30 [K11851; EC 3.4.19.12]
* 109911829: E3 ubiquitin-protein ligase arih1 [K11968; EC 2.3.2.31]
* nlrx1 (109917458): NLR family member X1 [K12653]
* 109927012: transitional endoplasmic reticulum ATPase [K13525]
* sqstm1 (109927682): sequestosome-1 isoform X2 [K14381]
* 109924930: BCL2/adenovirus E1B 19 kDa protein-interacting protein 3-like isoform X1 [K15464]
* 109914281: BCL2\/adenovirus E1B 19 kDa protein-interacting protein 3-like [K15465]
* 125485381: Bcl-2-like protein 13 [K15485]
* tfeb (109917808): transcription factor EB [K15590]
* pgam5 (109935638): serine/threonine-protein phosphatase PGAM5, mitochondrial isoform X1 [K15637; EC 3.1.3.16]
* mul1 (109918072): mitochondrial ubiquitin ligase activator of NFKB 1 [K15688; EC 2.3.2.27]
* mul2 (109922996): mitochondrial ubiquitin ligase activator of nfkb 1-A isoform X1 [K15688; EC 2.3.2.27]
* tomm70 (109916776): mitochondrial import receptor subunit TOM70 [K17768]
* tomm20a (109921845): mitochondrial import receptor subunit TOM20 [K17770]
* 109935204: mitochondrial import receptor subunit TOM20 [K17770]
* tomm7 (109925345): mitochondrial import receptor subunit TOM7 homolog [K17771]
* mtx2 (109921308): metaxin [K17776]
* 109923309: metaxin [K17776]
* mtx3 (109927172): metaxin [K17776]
* atg9b (109920516): autophagy-related protein 9B [K17907]
* 109935005: activating molecule in BECN1-regulated autophagy protein 1-like isoform X1 [K17985]
* fundc1 (109916579): FUN14 domain-containing protein 1 isoform X1 [K17986]
* nbr1a (109918283): NBR1 autophagy cargo receptor a isoform X1 [K17987]
* tbc1d17 (109923029): TBC1 domain family member 17 isoform X1 [K19945]
* 109910505: optineurin-like [K19946]
* 109937109: rab5 GDP\/GTP exchange factor [K20131]
* si:dkey-238d18.4 (109914263): TBC1 domain family member 17 isoform X1 [K20168]
* tbc1d15 (109927659): TBC1 domain family member 15 [K20168]
* mon1a (109915951): vacuolar fusion protein MON1 homolog A isoform X1 [K20195]
* tax1bp1b (109938042): tax1-binding protein 1 homolog B [K21347]
* 109919084: calcium-binding and coiled-coil domain-containing protein 2-like [K21348]
* 109925613: mitofusin-2-like [K21356; EC 3.6.5.-]
* cited2 (109937069): Cbp/p300-interacting transactivator 2 [K21361]
* ccz1 (109921359): vacuolar fusion protein CCZ1 homolog isoform X1 [K27045]
